Butanoate metabolism - Methylocystis sp. MJC1
KEGG pathway memc00650
Organism: Methylocystis sp. MJC1 (Prokaryotes > Bacteria > Alphaproteobacteria > Methylocystis)
Projected from a reference pathway through KEGG orthologs, so not all of it need apply to this organism.
Only part of this genome's gene assignments is listed here.
Class: Metabolism > Carbohydrate metabolism

## Ketone body biosynthesis, acetyl-CoA => acetoacetate/3-hydroxybutyrate/acetone (module M00088, complete in this genome)
Step 1: Acetyl-CoA <=> Acetoacetyl-CoA. 2 Acetyl-CoA <=> CoA + Acetoacetyl-CoA (R00238, EC 2.3.1.9). Catalysed by acetyl-CoA C-acetyltransferase: OGR47_02935, OGR47_03770, OGR47_15665.
Step 2: Acetoacetyl-CoA + Acetyl-CoA => (S)-3-Hydroxy-3-methylglutaryl-CoA. (S)-3-Hydroxy-3-methylglutaryl-CoA + CoA <=> Acetyl-CoA + H2O + Acetoacetyl-CoA (R01978, EC 2.3.3.10). Catalysed by hydroxymethylglutaryl-CoA synthase: OGR47_04455.
Step 3: (S)-3-Hydroxy-3-methylglutaryl-CoA => Acetoacetate + Acetyl-CoA. (S)-3-Hydroxy-3-methylglutaryl-CoA <=> Acetyl-CoA + Acetoacetate (R01360, EC 4.1.3.4). Catalysed by hydroxymethylglutaryl-CoA lyase: OGR47_15650.
Step 4: Acetoacetate <=> (R)-3-Hydroxybutanoate. (R)-3-Hydroxybutanoate + NAD+ <=> Acetoacetate + NADH + H+ (R01361, EC 1.1.1.30). Catalysed by 3-hydroxybutyrate dehydrogenase: OGR47_17880.
Step 5: From the product of step 3: Acetoacetate => Acetone. Acetoacetate <=> Acetone + CO2 (R01366, EC 4.1.1.4). Catalysed by acetoacetate decarboxylase: OGR47_17875.

## Further reactions
- Succinate semialdehyde => Succinate. Succinate semialdehyde + NAD+ + H2O <=> Succinate + NADH + H+ (R00713, EC 1.2.1.16). Catalysed by succinate-semialdehyde dehydrogenase / glutarate-semialdehyde dehydrogenase: OGR47_10405, OGR47_19835.
- Succinate semialdehyde => Succinate. Succinate semialdehyde + NADP+ + H2O <=> Succinate + NADPH + H+ (R00714, EC 1.2.1.16, 1.2.1.79). Catalysed by succinate-semialdehyde dehydrogenase / glutarate-semialdehyde dehydrogenase: OGR47_10405, OGR47_19835.
- Acetoacetate => Acetoacetyl-CoA. ATP + Acetoacetate + CoA <=> AMP + Diphosphate + Acetoacetyl-CoA (R01357, EC 6.2.1.16). Catalysed by acetoacetyl-CoA synthetase: OGR47_21140.
- Succinate <=> Fumarate. Quinone + Succinate <=> Hydroquinone + Fumarate (R02164, EC 1.3.5.1). Catalysed by succinate dehydrogenase flavoprotein subunit: sdhA (OGR47_08880); succinate dehydrogenase iron-sulfur subunit: OGR47_08885; succinate dehydrogenase membrane anchor subunit: sdhD (OGR47_08875), sdhD (OGR47_19005).
- Pyruvate => (S)-2-Acetolactate. (S)-2-Acetolactate + CO2 <=> 2 Pyruvate (R00226, EC 2.2.1.6). Catalysed by acetolactate synthase I/II/III large subunit: OGR47_06470, OGR47_18150; acetolactate synthase I/III small subunit: ilvN (OGR47_18145).
- Crotonoyl-CoA <=> (S)-3-Hydroxybutanoyl-CoA. (S)-3-Hydroxybutanoyl-CoA <=> Crotonoyl-CoA + H2O (R03026, EC 4.2.1.17). Catalysed by enoyl-CoA hydratase: OGR47_13060; 3-hydroxyacyl-CoA dehydrogenase / enoyl-CoA hydratase / 3-hydroxybutyryl-CoA epimerase: OGR47_02930.
- (S)-3-Hydroxybutanoyl-CoA <=> Acetoacetyl-CoA. (S)-3-Hydroxybutanoyl-CoA + NAD+ <=> Acetoacetyl-CoA + NADH + H+ (R01975, EC 1.1.1.35). Catalysed by 3-hydroxyacyl-CoA dehydrogenase / enoyl-CoA hydratase / 3-hydroxybutyryl-CoA epimerase: OGR47_02930.
- (S)-3-Hydroxybutanoyl-CoA <=> Acetoacetyl-CoA. (S)-3-Hydroxybutanoyl-CoA + NADP+ <=> Acetoacetyl-CoA + NADPH + H+ (R01976, EC 1.1.1.157). Catalysed by 3-hydroxybutyryl-CoA dehydrogenase: OGR47_18655.
- (S)-3-Hydroxybutanoyl-CoA <=> (R)-3-Hydroxybutanoyl-CoA (R03276, EC 5.1.2.3). Catalysed by 3-hydroxyacyl-CoA dehydrogenase / enoyl-CoA hydratase / 3-hydroxybutyryl-CoA epimerase: OGR47_02930.
- (R)-3-Hydroxybutanoyl-CoA <=> Acetoacetyl-CoA. (R)-3-Hydroxybutanoyl-CoA + NADP+ <=> Acetoacetyl-CoA + NADPH + H+ (R01977, EC 1.1.1.36). Catalysed by acetoacetyl-CoA reductase: phbB (OGR47_03765).
- (R)-3-Hydroxybutanoyl-CoA <=> Crotonoyl-CoA. (R)-3-Hydroxybutanoyl-CoA <=> Crotonoyl-CoA + H2O (R03027, EC 4.2.1.55). Catalysed by 3-hydroxybutyryl-CoA dehydratase: OGR47_18610.
- (R)-3-Hydroxybutanoyl-CoA <=> Poly-beta-hydroxybutyrate. n (R)-3-Hydroxybutanoyl-CoA <=> Poly-beta-hydroxybutyrate + n CoA (R04254, EC 2.3.1.304). Catalysed by poly[(R)-3-hydroxyalkanoate] polymerase subunit PhaC: phaC (OGR47_04145), OGR47_16285, OGR47_19830.
- Poly-beta-hydroxybutyrate <=> (R)-3-((R)-3-Hydroxybutanoyloxy)butanoate. Poly-beta-hydroxybutyrate + H2O <=> Poly[(R)-3-hydroxybutanoate]x + (R)-3-((R)-3-Hydroxybutanoyloxy)butanoate (R05118, EC 3.1.1.75). Catalysed by poly(3-hydroxybutyrate) depolymerase: phaZ (OGR47_06345), phaZ (OGR47_14730).

## Modules complete in this genome
- Ketone body biosynthesis, acetyl-CoA => acetoacetate/3-hydroxybutyrate/acetone (M00088)
